Organism: Oceanobacillus halophilus. Proteins placed by automatic annotation (unreviewed entries).

Sub-pathway: glutaryl-CoA from L-lysine
Step 6 of 6: dihydrolipoyllysine-residue succinyltransferase (EC 2.3.1.61). Genes: odhB (D8M06_18670, A0A494ZS41)
  N(6)-[(R)-dihydrolipoyl]-L-lysyl-[protein] + succinyl-CoA = N(6)-[(R)-S(8)-succinyldihydrolipoyl]-L-lysyl-[protein] + CoA [RHEA:15213]

Pathway: L-lysine degradation via saccharopine pathway (amino-acid degradation) in Oceanobacillus halophilus.
